One subsystem of EMBL GEMs Fluviicola taffensis DSM 16823, a genome-scale metabolic model of Fluviicola taffensis DSM 16823: 9 reactions and 8 genes.
The model file names no subsystems; reactions are grouped by the subsystem or pathway that their identifiers have in BiGG, VMH, KEGG or MetaCyc, so a group may be only a fragment of its pathway.

reaction | equation | compartment | EC | gene rule | PMID
D-serine dehydrogenase | NADP+ + D-Serine <-> 2-Aminomalonate semialdehyde + H+ + NADPH | cytosol | - | WP_013685442.1 | -
L-serine dehydrogenase | NADP+ + L-Serine <-> 2-Aminomalonate semialdehyde + H+ + NADPH | cytosol | 1.1.1.276 | WP_013685442.1 | -
Phosphoglycerate dehydrogenase | 3-Phospho-D-glycerate + NAD+ -> 3-Phosphohydroxypyruvate + H+ + NADH | cytosol | 1.1.1.95 | WP_013686185.1 or WP_013688331.1 | -
Phosphoserine transaminase | 3-Phosphohydroxypyruvate + L-Glutamate -> 2-Oxoglutarate + O-Phospho-L-serine | cytosol | 2.6.1.52 | WP_013688330.1 | -
Phosphoserine phosphatase (L-serine) | H2O + O-Phospho-L-serine -> Phosphate + L-Serine | cytosol | 3.1.3.3 | - | -
Glycine hydroxymethyltransferase, reversible | L-Serine + 5,6,7,8-Tetrahydrofolate <-> Glycine + H2O + 5,10-Methylenetetrahydrofolate | cytosol | 2.1.2.1 | WP_013687181.1 | -
Glycine C-acetyltransferase | Acetyl-CoA + Glycine <-> L-2-Amino-3-oxobutanoate + CoA | cytosol | 2.3.1.37 | WP_013684938.1 or WP_013685894.1 | -
L-serine deaminase | L-Serine -> Ammonium + Pyruvate | cytosol | 4.3.1.19 | WP_013688746.1 | -
D-serine deaminase | D-Serine -> Ammonium + Pyruvate | cytosol | 4.3.1.18 | WP_013688746.1 | -

Genes: WP_013685442.1, WP_013687181.1, WP_013684938.1, WP_013685894.1, WP_013686185.1, WP_013688331.1, WP_013688330.1, WP_013688746.1

Subsystem: Glycine and Serine Metabolism